Protein homeostasis > ubiquitin-proteasome system > ubiquitin-fold protein conjugation > ubiquitin conjugation (ubiquitylation) > ubiquitin-ligase E3 activities > U-Box E3 ligase activities > group-III ligase
Quercus lobata, MapMan bin assignment (PLAZA 5.0)

Identifier: 19.2.2.1.4.2.2
Parent bin: Protein homeostasis > ubiquitin-proteasome system > ubiquitin-fold protein conjugation > ubiquitin conjugation (ubiquitylation) > ubiquitin-ligase E3 activities > U-Box E3 ligase activities

Genes assigned to this bin (17):
- LOC115951989 (E3 ubiquitin-protein ligase PUB24-like)
- LOC115951990 (E3 ubiquitin-protein ligase PUB24-like)
- LOC115951991 (E3 ubiquitin-protein ligase PUB24-like)
- LOC115953289 (E3 ubiquitin-protein ligase PUB23-like)
- LOC115965976 (U-box domain-containing protein 21-like)
- LOC115966287 (U-box domain-containing protein 26-like)
- LOC115967539 (U-box domain-containing protein 21-like)
- LOC115972079 (U-box domain-containing protein 30-like)
- LOC115975999 (U-box domain-containing protein 21-like)
- LOC115977780 (U-box domain-containing protein 28-like)
- LOC115981718 (U-box domain-containing protein 21-like)
- LOC115985279 (E3 ubiquitin-protein ligase PUB23-like)
- LOC115985441 (E3 ubiquitin-protein ligase PUB24-like)
- LOC115994978 (U-box domain-containing protein 30-like)
- LOC115994991 (U-box domain-containing protein 27-like)
- QL04p024586
- QL04p024771
